One subsystem of AGORA2 Rhizobium leguminosarum Vaf 108, a genome-scale metabolic model of Rhizobium leguminosarum Vaf 108, version 2.01: 30 reactions and 51 genes.

- 5-Dehydro-D-gluconate + H+ + NADPH <-> D-gluconate + NADP+ in the cytosol. 5-dehydro-D-gluconate reductase (EC 1.1.1.69), encoded by BMW22_RS36835 or BMW22_RS33505 or BMW22_RS18440. MetaNetX MNXR7181.
- Gluconolactone + H2O <-> D-gluconate + H+ in the cytosol. D-Glucono-1,5-lactone lactonohydrolase (EC 3.1.1.17), encoded by BMW22_RS29330 or BMW22_RS36855 or BMW22_RS24440 or BMW22_RS28200. MetaNetX MNXR5689.
- D-gluconate -> 2-Dehydro-3-deoxy-D-gluconate + H2O in the cytosol. Gluconate dehydratase (EC 4.2.1.39), encoded by BMW22_RS31500 or BMW22_RS24485 or BMW22_RS00645 or BMW22_RS00655 or BMW22_RS31505 or BMW22_RS00650. MetaNetX MNXR7637.
- ATP + D-gluconate -> 6-Phospho-D-gluconate + ADP + H+ in the cytosol. gluconokinase (EC 2.7.1.12), encoded by BMW22_RS36830 or BMW22_RS17710. Rhea 19436; KEGG R01737; MetaNetX MNXR100390.
- 6-Phospho-D-gluconate -> 2-Dehydro-3-deoxy-D-gluconate 6-phosphate + H2O in the cytosol. 6-phosphogluconate dehydratase (EC 4.2.1.12), encoded by BMW22_RS17895. MetaNetX MNXR1874.
- 2-Dehydro-3-deoxy-D-gluconate 6-phosphate -> Glyceraldehyde 3-phosphate + Pyruvate in the cytosol. 2-dehydro-3-deoxy-phosphogluconate aldolase (EC 4.1.2.14), no gene assigned.
- 2-deoxy-D-ribose 5-phosphate(2-) <-> Acetaldehyde + Glyceraldehyde 3-phosphate in the cytosol. 2-Deoxy-D-ribose-5-phosphate acetaldehyde-lyase (EC 4.1.2.4), encoded by BMW22_RS07335 or BMW22_RS20980. MetaNetX MNXR50871.
- Glyceraldehyde 3-phosphate + Sedoheptulose 7-phosphate <-> D-Erythrose 4-phosphate + D-Fructose 6-phosphate in the cytosol. Transaldolase (EC 2.2.1.2), encoded by BMW22_RS24635. KEGG R01827; MetaNetX MNXR104715.
- Sedoheptulose 1,7-bisphosphate <-> Dihydroxyacetone phosphate + D-Erythrose 4-phosphate in the cytosol. Sedoheptulose 1,7-bisphosphate D-glyceraldehyde-3-phosphate-lyase (EC 4.1.2.13), encoded by BMW22_RS29885 or BMW22_RS25585. MetaNetX MNXR2186.
- D-Erythrose 4-phosphate + D-xylulose 5-phosphate(2-) <-> D-Fructose 6-phosphate + Glyceraldehyde 3-phosphate in the cytosol. Transketolase (EC 2.2.1.1), encoded by BMW22_RS25615 or BMW22_RS07470 or BMW22_RS07465. KEGG R01830; MetaNetX MNXR104869.
- alpha-D-Ribose 5-phosphate + D-xylulose 5-phosphate(2-) <-> Glyceraldehyde 3-phosphate + Sedoheptulose 7-phosphate in the cytosol. Transketolase (EC 2.2.1.1), encoded by BMW22_RS25615 or BMW22_RS07470 or BMW22_RS07465. MetaNetX MNXR104868.
- 6-Phospho-D-gluconate + NADP+ -> CO2 + NADPH + D-ribulose 5-phosphate(2-) in the cytosol. Phosphogluconate Dehydrogenase (EC 1.1.1.351, 1.1.1.44), encoded by BMW22_RS06990 or BMW22_RS25660. Rhea 10119; KEGG R01528; MetaNetX MNXR100389.
- D-ribulose 5-phosphate(2-) <-> D-xylulose 5-phosphate(2-) in the cytosol. Ribulose 5-Phosphate 3-Epimerase (EC 5.1.3.1), encoded by BMW22_RS31680 or BMW22_RS08080. KEGG R01529; MetaNetX MNXR104083.
- phosphate + D-xylulose 5-phosphate(2-) -> Acetyl phosphate + Glyceraldehyde 3-phosphate + H2O in the cytosol. D-Xylulose 5-phosphate D-glyceraldehyde-3-phosphate-lyase (EC 4.1.2.22), encoded by BMW22_RS00200. MetaNetX MNXR79509.
- alpha-D-Ribose 5-phosphate <-> D-ribulose 5-phosphate(2-) in the cytosol. Ribose-5-Phosphate Isomerase (EC 5.3.1.6), encoded by BMW22_RS07570 or BMW22_RS29810. MetaNetX MNXR104084.
- 6-Phospho-D-gluconate + NAD+ -> CO2 + NADH + D-ribulose 5-phosphate(2-) in the cytosol. phosphogluconate dehydrogenase, NAD-dependent, encoded by BMW22_RS06990 or BMW22_RS25660. MetaNetX MNXR22552.
- ATP + 2-deoxy-D-ribose -> 2-deoxy-D-ribose 5-phosphate(2-) + ADP + H+ in the cytosol. Deoxyribokinase (EC 2.7.1.15), encoded by BMW22_RS19730 or BMW22_RS37880 or BMW22_RS31655 or BMW22_RS32000 or BMW22_RS31600 or BMW22_RS27995 or BMW22_RS07320. Rhea 30874; KEGG R02750; MetaNetX MNXR97781.
- 2-Deoxy-D-ribose 1-phosphate <-> 2-deoxy-D-ribose 5-phosphate(2-) in the cytosol. 2-Deoxy-D-Ribose 1-Phosphate 1, 5-Phosphomutase Ec:5.4.2.7, encoded by BMW22_RS20955. MetaNetX MNXR4396.
- beta-D-glucose 6-phosphate + NADP+ <-> 6-phospho-D-glucono-1,5-lactone + H+ + NADPH in the cytosol. beta-D-Glucose-6-phosphateNADP+ 1-oxoreductase (EC 1.1.1.49), encoded by BMW22_RS14050 or BMW22_RS17885. MetaNetX MNXR2456.
- 6-phospho-D-glucono-1,5-lactone + H2O -> 6-Phospho-D-gluconate + H+ in the cytosol. 6-Phosphogluconolactonase (EC 3.1.1.31), encoded by BMW22_RS17890. Rhea 12559; KEGG R02035; MetaNetX MNXR102539.
- D-Glucose 6-phosphate + NADP+ -> 6-phospho-D-glucono-1,5-lactone + H+ + NADPH in the cytosol. glucose 6-phosphate dehydrogenase, encoded by BMW22_RS17885 or BMW22_RS14050.
- D-glucose [periplasm] + H2O [periplasm] + Ubiquinone-8 [cytosol] -> D-gluconate [periplasm] + H+ [periplasm] + Ubiquinol-8 [cytosol]. Glucose dehydrogenase (ubiquinone-8 as acceptor), periplasmatic, no gene assigned.
- 5-Dehydro-D-gluconate + H+ + NADH <-> L-Idonate + NAD+ in the cytosol. L-idonate 5-dehydrogenase (EC 1.1.1.264), encoded by BMW22_RS28595 or BMW22_RS36845. MetaNetX MNXR21918.
- 5-Dehydro-D-gluconate + H+ + NADPH -> L-Idonate + NADP+ in the cytosol. L-indonate 5-dehydrogenase (NADP) (EC 1.1.1.264), encoded by BMW22_RS36845 or BMW22_RS28595. MetaNetX MNXR6719.
- alpha-D-Ribose 1-phosphate <-> alpha-D-Ribose 5-phosphate in the cytosol. Phosphopentomutase (EC 5.4.2.-, 5.4.2.2, 5.4.2.7), encoded by BMW22_RS20955. MetaNetX MNXR103115.
- ATP + alpha-D-Ribose 5-phosphate <-> AMP + H+ + 5-Phospho-alpha-D-ribose 1-diphosphate in the cytosol. Phosphoribosylpyrophosphate Synthetase (EC 2.7.6.1), encoded by BMW22_RS03210. MetaNetX MNXR103215.
- ATP + D-ribose -> ADP + H+ + alpha-D-Ribose 5-phosphate in the cytosol. Ribokinase (EC 2.7.1.15), encoded by BMW22_RS31655 or BMW22_RS27995 or BMW22_RS07320 or BMW22_RS31600 or BMW22_RS32000 or BMW22_RS19730 or BMW22_RS37880. MetaNetX MNXR103431.
- ATP + D-ribulose -> ADP + H+ + D-ribulose 5-phosphate(2-) in the cytosol. D-Ribulokinase (EC 2.7.1.47), encoded by BMW22_RS24590 or BMW22_RS38605.
- NAD+ + xylitol <-> H+ + NADH + D-xylulose in the cytosol. Xylitol Dehydrogenase (D-Xyulose-Forming) (EC 1.1.1.9), encoded by BMW22_RS32705. MetaNetX MNXR84426.
- ATP + D-xylulose -> ADP + H+ + D-xylulose 5-phosphate(2-) in the cytosol. Xylulokinase (EC 2.7.1.17), encoded by BMW22_RS32885 or BMW22_RS24735 or BMW22_RS37250. KEGG R01639; MetaNetX MNXR105255.

Genes: BMW22_RS36835, BMW22_RS33505, BMW22_RS18440, BMW22_RS19730, BMW22_RS37880, BMW22_RS31655, BMW22_RS32000, BMW22_RS31600, BMW22_RS27995, BMW22_RS07320, BMW22_RS07335, BMW22_RS20980, BMW22_RS17895, BMW22_RS29885, BMW22_RS25585, BMW22_RS29330, BMW22_RS36855, BMW22_RS24440, BMW22_RS28200, BMW22_RS14050, BMW22_RS17885, BMW22_RS31500, BMW22_RS24485, BMW22_RS00645, BMW22_RS00655, BMW22_RS31505, BMW22_RS00650, BMW22_RS06990, BMW22_RS25660, BMW22_RS36830, BMW22_RS17710, BMW22_RS28595, BMW22_RS36845, BMW22_RS17890, BMW22_RS20955, BMW22_RS03210, BMW22_RS24590, BMW22_RS38605, BMW22_RS31680, BMW22_RS08080, BMW22_RS07570, BMW22_RS29810, BMW22_RS24635, BMW22_RS25615, BMW22_RS07470, BMW22_RS07465, BMW22_RS00200, BMW22_RS32885, BMW22_RS24735, BMW22_RS37250, BMW22_RS32705

Subsystem: Pentose phosphate pathway